Organism: Cucumis sativus L.
Source: MapMan bin assignment (PLAZA 5.0)

Genes assigned to this bin (2):
- CsaV3_5G033880
- CsaV3_5G028930

MapMan bin: RNA processing > RNA surveillance > mRNA deadenylation-dependent decay > mRNA decapping complex > regulatory component DCP5
Identifier: 16.4.2.2.3
Parent bin: RNA processing > RNA surveillance > mRNA deadenylation-dependent decay > mRNA decapping complex
